# Protein homeostasis > proteolysis > serine-type peptidase activities > chloroplast Clp-type protease complex > non-proteolytic core component ClpR

Organism: Miscanthus sinensis
Source: MapMan bin assignment (PLAZA 5.0)

Genes assigned to this bin (6):
- Misin16G252300
- Misin05G124900
- Misin01G354700
- Misin17G265000
- Misin06G109200
- Misin02G336700

Identifier: 19.4.2.9.2
Parent bin: Protein homeostasis > proteolysis > serine-type peptidase activities > chloroplast Clp-type protease complex
